Purine and Pyrimidine Biosynthesis in Alkalibacterium subtropicum DSM 23664
Subsystem of EMBL GEMs Alkalibacterium subtropicum DSM 23664, a genome-scale metabolic model of Alkalibacterium subtropicum DSM 23664. It holds 14 reactions and 11 genes.
The model file names no subsystems; reactions are grouped by the subsystem or pathway that their identifiers have in BiGG, VMH, KEGG or MetaCyc, so a group may be only a fragment of its pathway.

- 5-amino-1-(5-phospho-D-ribosyl)imidazole-4-carboxylate <=> 5-phosphoribosyl-5-carboxyaminoimidazole in the cytosol. Phosphoribosylaminoimidazole carboxylase (mutase rxn) (EC 5.4.99.18), no gene assigned.
- ATP + Aminoimidazole-riboside => ADP + 5-amino-1-(5-phospho-D-ribosyl)imidazole + H+ in the cytosol. Aminoimidazole riboside kinase, no gene assigned.
- 5-amino-1-(5-phospho-D-ribosyl)imidazole + ATP + Bicarbonate => 5-phosphoribosyl-5-carboxyaminoimidazole + ADP + H+ + Phosphate in the cytosol. Phosphoribosylaminoimidazole carboxylase (EC 6.3.4.18), encoded by WP_091529403.1.
- ATP + L-Glutamine + H2O + UTP => ADP + CTP + L-Glutamate + 2 H+ + Phosphate in the cytosol. CTP synthase (glutamine) (EC 6.3.4.2), encoded by WP_091531693.1.
- 5-amino-1-(5-phospho-D-ribosyl)imidazole-4-carboxylate + L-Aspartate + ATP => (S)-2-[5-Amino-1-(5-phospho-D-ribosyl)imidazole-4-carboxamido]succinate + ADP + H+ + Phosphate in the cytosol. Phosphoribosylaminoimidazolesuccinocarboxamide synthase (EC 6.3.2.6), no gene assigned.
- (S)-2-[5-Amino-1-(5-phospho-D-ribosyl)imidazole-4-carboxamido]succinate <=> 5-Amino-1-(5-Phospho-D-ribosyl)imidazole-4-carboxamide + Fumarate in the cytosol. Adenylosuccinate lyase (EC 4.3.2.2), encoded by WP_091528467.1 or WP_091528697.1.
- 10-Formyltetrahydrofolate + 5-Amino-1-(5-Phospho-D-ribosyl)imidazole-4-carboxamide <=> 5-Formamido-1-(5-phospho-D-ribosyl)imidazole-4-carboxamide + 5,6,7,8-Tetrahydrofolate in the cytosol. Phosphoribosylaminoimidazolecarboxamide formyltransferase (EC 2.1.2.3), no gene assigned.
- H2O + IMP <=> 5-Formamido-1-(5-phospho-D-ribosyl)imidazole-4-carboxamide in the cytosol. IMP cyclohydrolase (EC 3.5.4.10), no gene assigned.
- N6-(1,2-Dicarboxyethyl)-AMP <=> AMP + Fumarate in the cytosol. Adenylsuccinate lyase (EC 4.3.2.2), encoded by WP_091528467.1 or WP_091528697.1.
- L-Aspartate + GTP + IMP => N6-(1,2-Dicarboxyethyl)-AMP + GDP + 2 H+ + Phosphate in the cytosol. Adenylosuccinate synthase (EC 6.3.4.4), encoded by WP_091528469.1.
- DATP + GMP <=> DADP + GDP in the cytosol. Guanylate kinase  GMPdATP (EC 2.7.4.8), encoded by WP_091527939.1 or WP_091531557.1.
- GMP + 2 H+ + NADPH => IMP + NADP+ + Ammonium in the cytosol. GMP reductase (EC 1.7.1.7), encoded by WP_091531561.1.
- H2O + IMP + NAD+ => H+ + NADH + Xanthosine 5'-phosphate in the cytosol. IMP dehydrogenase (EC 1.1.1.205), encoded by WP_091531199.1.
- ATP + L-Glutamine + H2O + Xanthosine 5'-phosphate => AMP + L-Glutamate + GMP + 2 H+ + Diphosphate in the cytosol. GMP synthase (EC 6.3.5.2), encoded by WP_091527857.1 or WP_091531202.1.

Genes: WP_091528467.1, WP_091528697.1, WP_091528469.1, WP_091529403.1, WP_091531693.1, WP_091527939.1, WP_091531557.1, WP_091531561.1, WP_091527857.1, WP_091531202.1, WP_091531199.1